Gut microbiome atlas model msp_0061: Drug metabolism - other enzymes
Organism: Bacteroides congonensis (metagenomic species pangenome msp_0061)
12 reactions.
The model file names no subsystems; reactions are grouped by the subsystem or pathway that their identifiers have in BiGG, VMH, KEGG or MetaCyc, so a group may be only a fragment of its pathway.

reaction | equation | compartment | EC | gene rule | PMID
5'-deoxy-5-fluorocytidine aminohydrolase | NH3 + Doxifluridine => H2O + H+ + 5'-Deoxy-5-fluorocytidine | cytosol | 3.5.4.5 | - | -
alpha-fluoro-beta-ureidopropionic acid amidohydrolase | H2O + 2 H+ + 2-Fluoro-3-ureidopropionic acid => CO2 + NH3 + alpha-Fluoro-beta-alanine | cytosol | 3.5.1.6 | - | -
5-fluorouridine:phosphate alpha-D-ribosyltransferase | Ribose 1-phosphate + 5-FU <=> Phosphate + H+ + 5-Fluorouridine | cytosol | 2.4.2.3 | - | -
ATP:5-fluorouridine 5'-phosphotransferase | ATP + 5-Fluorouridine <=> ADP + 5-Fluorouridine monophosphate | cytosol | 2.7.1.48 | - | -
5-fluorouridine monophosphate:diphosphate | PRPP + 5-FU => PPi + 5-Fluorouridine monophosphate | cytosol | 2.4.2.10 | - | -
ATP:5-fluorodeoxyuridine 5'-phosphotransferase | ATP + Floxuridine => ADP + 5-Fluorodeoxyuridine monophosphate | cytosol | 2.7.1.21 | - | -
6-thioinosine 5'-monophosphate:diphosphate | PRPP + Mercaptopurine <=> PPi + 6-Thioinosine 5'-monophosphate | cytosol | 2.4.2.8 | - | -
6-thioinosine 5'-monophosphate:NAD+ oxidoreductase | H2O + NAD + 6-Thioinosine 5'-monophosphate <=> NADH + H+ + 6-Thioxanthine 5'-monophosphate | cytosol | 1.1.1.205 | - | -
6-methylthiopurine 5'-monophosphate ribonucleotide:diphosphate | PRPP + 6-Methylmercaptopurine => PPi + 6-Methylthioinosine-5'-monophosphate | cytosol | 2.4.2.8 | - | -
6-thioguanosine monophosphate:diphosphate | PRPP + Thioguanine <=> PPi + 6-Thioguanosine monophosphate | cytosol | 2.4.2.8 | - | -
6-thioxanthine 5'-monophosphate:L-glutamine amido-ligase | PPi + AMP + L-Glutamate + H+ + 6-Thioguanosine monophosphate => H2O + ATP + L-Glutamine + 6-Thioxanthine 5'-monophosphate | cytosol | 6.3.5.2 | - | -
SN38 glucuronide glucuronosohydrolase | H2O + SN-38G => Glucuronate + SN-38 | cytosol | 3.2.1.31 | - | -